Organism: Marinobacter profundi. Proteins placed by automatic annotation (unreviewed entries).

Sub-pathway: 5-phospho-alpha-D-ribose 1-diphosphate from D-ribose 5-phosphate (route I)
Step 1 of 1: ribose-phosphate diphosphokinase (EC 2.7.6.1). Genes: prs (CLH61_11450, A0A2G1UKE6)
  D-ribose 5-phosphate + ATP = 5-phospho-alpha-D-ribose 1-diphosphate + AMP + H(+) [RHEA:15609]

Pathway: 5-phospho-alpha-D-ribose 1-diphosphate biosynthesis (metabolic intermediate biosynthesis) in Marinobacter profundi.
